# Glucocorticoid Pathway (PW128640)

Organism: Homo sapiens
Category: Physiological

## Description
Glucocorticoids are a class of steroid hormones that includes cortisol. These hormones bind to specific receptors in cells, called glucocorticoid receptors, which are present in various tissues throughout the body. When cortisol or other glucocorticoids bind to these receptors, they can exert their effects on metabolism, immune function, inflammation, and other physiological processes. The glucocorticoid pathway is essential for regulating these functions and maintaining homeostasis in the body. Cortisol, a steroid hormone, is synthesized from cholesterol. It is synthesized in the zona fasciculata layer of the adrenal cortex. Adrenocorticotropic hormone (ACTH), released from the anterior pituitary, functions to increase LDL receptors and increase the activity of cholesterol desmolase, which converts cholesterol to pregnenolone and is the rate-limiting step of cortisol synthesis. The majority of glucocorticoids circulate in an inactive form, bound to either corticosteroid-binding globulin (CBG) or albumin.[2] The inactive form is converted to its active form by 11-beta-hydroxysteroid dehydrogenase 1 (11-beta-HSD1) in most tissues, while 11-beta-HSD2 inactivates cortisol back to cortisone in the kidney and pancreas. When cortisol binds to the glucocorticoid receptors in the body, it elicits a wide range of physiological and metabolic effects. These effects are part of the body's response to stress and play essential roles in maintaining homeostasis. Major effects that occur naturally are metabolism regulation, wherein Cortisol promotes the breakdown of fats and proteins to provide energy for the body. It also stimulates gluconeogenesis, which is the production of glucose from non-carbohydrate sources, such as amino acids and glycerol. This helps maintain blood glucose levels; anti-inflammatory response wherein cortisol suppresses the immune system's inflammatory response by inhibiting the production of pro-inflammatory cytokines and other mediators of inflammation, immunosuppression wherein cortisol inhibits the activity of immune cells, such as lymphocytes and leukocytes, which can help reduce immune responses. This effect is beneficial in controlling autoimmune reactions but can also make the body more susceptible to infections. Others are stress response and blood pressure regulation, anti-allergic response, tissue repair and modulation of mood and cognitive functions.

## Proteins
Glucocorticoid receptor (NR3C1, P04150); Transcription factor AP-1 (JUN, P05412); Prostaglandin G/H synthase 2 (PTGS2, P35354); Annexin A1 (ANXA1, P04083); Cytosolic phospholipase A2 (PLA2G4A, P47712); ATP-binding cassette sub-family A member 1 (ABCA1, O95477); Prostaglandin G/H synthase 1 (PTGS1, P23219); Thromboxane-A synthase (TBXAS1, P24557); Prostacyclin synthase (PTGIS, Q16647); Prostaglandin E synthase (PTGES, O14684); Prostaglandin-H2 D-isomerase (PTGDS, P41222); Aldo-keto reductase family 1 member C3 (AKR1C3, P42330); Carbonyl reductase [NADPH] 1 (CBR1, P16152); Heat shock protein HSP 90-alpha (HSP90AA1, P07900); Heat shock 70 kDa protein 1A/1B (HSPA1A, P08107); Peptidyl-prolyl cis-trans isomerase FKBP4 (FKBP4, Q02790); Phospholipase A2 (PLA2G1B, P04054)

## Genes in the diagram
NFKB1

## Compounds and other labels in the diagram
1-Methylhistidine; 11-Epi-PGF2a; Acceptor; Activation; Arachidonic acid; Calcium; Cortisol; Glutathione; Inhibition; Linoleic acid; LysoPC(18:0/0:0); NADP; NADPH; Oxygen; PC(18:0/20:4(5Z,8Z,11Z,14Z)); Promoter; Prostaglandin D2; Prostaglandin E2; Prostaglandin F2a; Prostaglandin G2; Prostaglandin H2; Prostaglandin I2; Protein; Reduced acceptor; Thromboxane A2; Translocates; Water

## Reactions among these elements
1. Arachidonic acid + 2 Oxygen => Prostaglandin G2; catalyst: Prostaglandin G/H synthase 1 (PTGS1), Prostaglandin G/H synthase 2 (PTGS2)
2. Prostaglandin G2 => Prostaglandin H2 + Water; catalyst: Prostaglandin G/H synthase 1 (PTGS1), Prostaglandin G/H synthase 2 (PTGS2)
3. Prostaglandin H2 => Prostaglandin F2a; catalyst: Aldo-keto reductase family 1 member C3 (AKR1C3)
4. Prostaglandin H2 => Thromboxane A2; catalyst: Thromboxane-A synthase  (TBXAS1)
5. Prostaglandin H2 => Prostaglandin I2; catalyst: Prostacyclin synthase (PTGIS)
6. Prostaglandin H2 => Prostaglandin E2; catalyst: Prostaglandin E synthase (PTGES)
7. Prostaglandin E2 + NADPH => Prostaglandin F2a + NADP; catalyst: Carbonyl reductase [NADPH] 1 (CBR1)
8. Prostaglandin H2 => Prostaglandin D2; catalyst: Prostaglandin-H2 D-isomerase (PTGDS)
9. Prostaglandin D2 + NADPH => 11-Epi-PGF2a + NADP; catalyst: Aldo-keto reductase family 1 member C3 (AKR1C3)
10. Arachidonic acid => Prostaglandin G2; catalyst: Prostaglandin G/H synthase 1 (PTGS1), Prostaglandin G/H synthase 2 (PTGS2)
11. Arachidonic acid => Prostaglandin H2; catalyst: Prostaglandin G/H synthase 1 (PTGS1), Prostaglandin G/H synthase 2 (PTGS2)

## References
PMID 29126136, PMID 30855827